DNA replication - Dechloromonas aromatica
KEGG pathway dar03030
Organism: Dechloromonas aromatica (Prokaryotes > Bacteria > Betaproteobacteria > Dechloromonas)
Genes are placed on KEGG's reference pathway by orthology. The organism may not use every step.
Class: Genetic Information Processing > Replication and repair

Genes
  Daro_1381: DNA polymerase III, epsilon subunit [K02342; EC 2.7.7.7]
  Daro_1592: DNA polymerase III, epsilon subunit:DNA polymerase 3, epsilon subunit [K02342; EC 2.7.7.7]
  Daro_1633: DNA polymerase III, epsilon subunit [K02342; EC 2.7.7.7]
  Daro_1636: hypothetical protein [K02342; EC 2.7.7.7]
  Daro_1907: DNA polymerase III, epsilon subunit [K02342; EC 2.7.7.7]
  Daro_0559: DNA polymerase III, alpha subunit [K02337; EC 2.7.7.7]
  Daro_0806: AAA ATPase, central region [K02343; EC 2.7.7.7]
  Daro_2196: DNA polymerase III, delta prime subunit [K02341; EC 2.7.7.7]
  Daro_0542: DNA polymerase III, delta subunit [K02340; EC 2.7.7.7]
  Daro_3083: DNA polymerase III chi subunit, HolC [K02339; EC 2.7.7.7]
  Daro_0002: DNA polymerase III, beta subunit [K02338; EC 2.7.7.7]
  Daro_1220: primary replicative DNA helicase [K02314; EC 5.6.2.3]
  Daro_0527: DNA primase [K02316; EC 2.7.7.101]
  Daro_0483: single-strand binding protein [K03111]
  Daro_1384: Ribonuclease H [K03469; EC 3.1.26.4]
  Daro_1593: RNase HI [K03469; EC 3.1.26.4]
  Daro_3677: Ribonuclease H [K03469; EC 3.1.26.4]
  Daro_1756: RNase HII [K03470; EC 3.1.26.4]
  Daro_0163: DNA polymerase A [K02335; EC 2.7.7.7]
  Daro_1734: NAD-dependent DNA ligase [K01972; EC 6.5.1.2]
